RNA degradation - Thermodesulfobium acidiphilum
KEGG pathway taci03018
Organism: Thermodesulfobium acidiphilum (Prokaryotes > Bacteria > Thermodesulfobiota > Thermodesulfobium)
Genes are placed on KEGG's reference pathway by orthology. The organism may not use every step.
Only part of this genome's gene assignments is listed here.
Class: Genetic Information Processing > Folding, sorting and degradation

Genes:
  TDSAC_0322: polyphosphate kinase [K00937; EC 2.7.4.1]
  TDSAC_0552: polyribonucleotide nucleotidyltransferase [K00962; EC 2.7.7.8]
  TDSAC_0716: poly(A) polymerase [K00970; EC 2.7.7.19]
  TDSAC_1248: enolase [K01689; EC 4.2.1.11]
  TDSAC_0915: transcription termination factor Rho [K03628]
  TDSAC_1080: molecular chaperone DnaK [K04043]
  TDSAC_0044: chaperonin GroEL [K04077; EC 5.6.1.7]
  TDSAC_1505: ATP-dependent RNA helicase DeaD [K05592; EC 5.6.2.7]
  TDSAC_0571: ribonuclease J [K12574; EC 3.1.-.-]
  TDSAC_0140: ribonucrease Y [K18682; EC 3.1.-.-]
